S-adenosyl-L-methionine biosynthesis in Tengunoibacter tsumagoiensis

Class: Amino-acid biosynthesis. Proteins placed by automatic annotation (unreviewed entries).

Sub-pathway: S-adenosyl-L-methionine from L-methionine
Step 1 of 1: methionine adenosyltransferase (EC 2.5.1.6). Genes: metK (KTT_31280, A0A402A2J6)
  L-methionine + ATP + H2O = S-adenosyl-L-methionine + phosphate + diphosphate [RHEA:21080]
